Organism: Ferrimonas sediminicola. Proteins placed by automatic annotation (unreviewed entries).

Sub-pathway: acetyl-CoA from acetate
Step 1 of 2: acetate kinase (EC 2.7.2.1). Genes: ackA (FCL40_16345, A0A4U1B9C0)
  acetate + ATP = acetyl phosphate + ADP [RHEA:11352]
Step 2 of 2: phosphate acetyltransferase (EC 2.3.1.8). Genes: FCL40_16350 (A0A4V5NUY3)
  acetyl-CoA + phosphate = acetyl phosphate + CoA [RHEA:19521]

Pathway: acetyl-CoA biosynthesis (metabolic intermediate biosynthesis) in Ferrimonas sediminicola.
